SLC7A7: predicted functional interactions
Reactome functional interaction network. Organism: Homo sapiens.

SLC7A7 has a predicted functional interaction (classifier score) with SLC7A9 (0.89).